UMP biosynthesis via de novo pathway in Occultella aeris

Class: Pyrimidine metabolism. Proteins placed by automatic annotation (unreviewed entries).

Sub-pathway: (S)-dihydroorotate from bicarbonate
Step 1 of 3: carbamoyl-phosphate synthase (glutamine-hydrolyzing) (EC 6.3.5.5); glutaminase (EC 3.5.1.2). Genes: carA (HALOF300_05280, A0A7M4DSX8)
  hydrogencarbonate + L-glutamine + 2 ATP + H2O = carbamoyl phosphate + L-glutamate + 2 ADP + phosphate + 2 H(+) [RHEA:18633]
  L-glutamine + H2O = L-glutamate + NH4(+) [RHEA:15889]
Step 1 of 3: carbamoyl-phosphate synthase (glutamine-hydrolyzing) (EC 6.3.5.5); carbamoyl-phosphate synthase (ammonia) (EC 6.3.4.16). Genes: carB (HALOF300_05281, A0A7M4DSX9)
  hydrogencarbonate + L-glutamine + 2 ATP + H2O = carbamoyl phosphate + L-glutamate + 2 ADP + phosphate + 2 H(+) [RHEA:18633]
  hydrogencarbonate + NH4(+) + 2 ATP = carbamoyl phosphate + 2 ADP + phosphate + 2 H(+) [RHEA:18029]
Step 2 of 3: aspartate carbamoyltransferase (EC 2.1.3.2). Genes: pyrB (HALOF300_05278, A0A7M4DSX6)
  carbamoyl phosphate + L-aspartate = N-carbamoyl-L-aspartate + phosphate + H(+) [RHEA:20013]
Step 3 of 3: dihydroorotase (EC 3.5.2.3). Genes: pyrC (HALOF300_05279, A0A7M4DSX7)
  (S)-dihydroorotate + H2O = N-carbamoyl-L-aspartate + H(+) [RHEA:24296]

Sub-pathway: orotate from (S)-dihydroorotate (quinone route)
Step 1 of 1: dihydroorotate dehydrogenase (quinone) (EC 1.3.5.2). Genes: pyrD (HALOF300_05057, A0A7M4DSA9)
  (S)-dihydroorotate + a quinone = orotate + a quinol [RHEA:30187]

Sub-pathway: UMP from orotate
Step 1 of 2: orotate phosphoribosyltransferase (EC 2.4.2.10). Genes: pyrE_1 (HALOF300_01504, A0A7M4DHA7), pyrE_2 (HALOF300_03804, A0A7M4DNS3)
  orotidine 5'-phosphate + diphosphate = orotate + 5-phospho-alpha-D-ribose 1-diphosphate [RHEA:10380]
Step 2 of 2: orotidine-5'-phosphate decarboxylase (EC 4.1.1.23). Genes: pyrF (HALOF300_05282, A0A7M4DSY0)
  orotidine 5'-phosphate + H(+) = UMP + CO2 [RHEA:11596]
